L-asparagine biosynthesis in Clostridium thermosuccinogenes

Class: Amino-acid biosynthesis. Proteins placed by automatic annotation (unreviewed entries).

Sub-pathway: L-asparagine from L-aspartate (ammonia route)
Step 1 of 1: aspartate--ammonia ligase (EC 6.3.1.1). Genes: asnA (CDQ84_15280, A0A2K2FCD7)
  L-aspartate + NH4(+) + ATP = L-asparagine + AMP + diphosphate + H(+) [RHEA:11372]
